Vancomycin resistance - Amycolatopsis thermalba
KEGG pathway athm01502
Organism: Amycolatopsis thermalba (Prokaryotes > Bacteria > Actinomycetota > Amycolatopsis)
The steps and any description are KEGG's general ones. This genome's genes are matched to them by orthology.
Only part of this genome's gene assignments is listed here.
Class: Human Diseases > Drug resistance: antimicrobial

[Interactions and regulation (reference wiring, genes placed by orthology)]
- Vancomycin is linked to L1857_33125 [vanSAc] (relation type not given).

[Genes]
- mraY (L1857_15400): phospho-N-acetylmuramoyl-pentapeptide-transferase [K01000; EC 2.7.8.13]
- alr (L1857_06100): alanine racemase [K01775; EC 5.1.1.1]
- vanX (L1857_33135): zinc D-Ala-D-Ala dipeptidase [K08641; EC 3.4.13.22]
- vanA-Sc (L1857_33140): D-alanine---(R)-lactate ligase [K15739; EC 6.1.2.1]
- L1857_33125: HAMP domain-containing histidine kinase [K18351; EC 2.7.13.3]
